Aminoacyl-tRNA synthetases in Halomicronema hongdechloris C2206

Genome GCF_002075285.3 (Cyanobacteriota); 23 of 26 orthologous groups present.

- AlaS, Alanyl-tRNA synthetase (COG0013; EC 6.1.1.7): XM38_RS13595 (WP_202978891.1, 879 aa)
- AsnS, Aspartyl/asparaginyl-tRNA synthetase (COG0017; EC 6.1.1.22): XM38_RS21165 (WP_080811471.1, 462 aa)
- ArgS, Arginyl-tRNA synthetase (COG0018; EC 6.1.1.19): XM38_RS23460 (WP_080811750.1, 585 aa)
- AspS, Aspartyl-tRNA synthetase (COG0173; EC 6.1.1.12): XM38_RS23630 (WP_080811809.1, 597 aa)
- CysS, Cysteinyl-tRNA synthetase (COG0215; EC 6.1.1.16): XM38_RS00180 (WP_080805674.1, 493 aa), XM38_RS22365 (WP_080811923.1, 489 aa)
- GatA, Asp-tRNAAsn/Glu-tRNAGln amidotransferase A subunit or related amidase (COG0154; EC 6.3.5.7): XM38_RS00530 (WP_080812359.1, 471 aa), XM38_RS17975 (WP_088430590.1, 490 aa), XM38_RS18050 (WP_088430598.1, 468 aa)
- GatB, Asp-tRNAAsn/Glu-tRNAGln amidotransferase B subunit (COG0064): XM38_RS18040 (WP_080806890.1, 495 aa)
- GatC, Asp-tRNAAsn/Glu-tRNAGln amidotransferase C subunit (COG0721): XM38_RS23745 (WP_080814019.1, 96 aa)
- GlyS, Glycyl-tRNA synthetase beta subunit (COG0751; EC 6.1.1.14): XM38_RS06655 (WP_088429367.1, 718 aa)
- GlyQ, Glycyl-tRNA synthetase alpha subunit (COG0752; EC 6.1.1.14): XM38_RS05550 (WP_080806139.1, 295 aa)
- HisS, Histidyl-tRNA synthetase (COG0124; EC 6.1.1.21): XM38_RS11070 (WP_080812685.1, 440 aa)
- IleS, Isoleucyl-tRNA synthetase (COG0060; EC 6.1.1.5): XM38_RS07315 (WP_088431571.1, 959 aa)
- LeuS, Leucyl-tRNA synthetase (COG0495; EC 6.1.1.4): XM38_RS07280 (WP_315862185.1, 869 aa)
- LysU, Lysyl-tRNA synthetase (class II) (COG1190; EC 6.1.1.6): XM38_RS08750 (WP_080811993.1, 520 aa)
- MetG, Methionyl-tRNA synthetase (COG0143; EC 6.1.1.10): XM38_RS00265 (WP_088428773.1, 531 aa)
- PheS, Phenylalanyl-tRNA synthetase alpha subunit (COG0016; EC 6.1.1.20): XM38_RS10770 (WP_080806536.1, 333 aa)
- PheT, Phenylalanyl-tRNA synthetase beta subunit (COG0072; EC 6.1.1.20): XM38_RS09900 (WP_088429693.1, 815 aa)
- ProS, Prolyl-tRNA synthetase (COG0442; EC 6.1.1.15): XM38_RS16640 (WP_088430450.1, 603 aa)
- SerS, Seryl-tRNA synthetase (COG0172; EC 6.1.1.11): XM38_RS24185 (WP_088431334.1, 424 aa)
- TrpS, Tryptophanyl-tRNA synthetase (COG0180; EC 6.1.1.2): XM38_RS15000 (WP_080807058.1, 336 aa)
- TyrS, Tyrosyl-tRNA synthetase (COG0162; EC 6.1.1.1): XM38_RS03565 (WP_080808903.1, 407 aa)
- ThrS, Threonyl-tRNA synthetase (COG0441; EC 6.1.1.3): XM38_RS15945 (WP_080813505.1, 600 aa), XM38_RS22480 (WP_088431112.1, 621 aa)
- ValS, Valyl-tRNA synthetase (COG0525; EC 6.1.1.9): XM38_RS07880 (WP_088429460.1, 1065 aa)
Not found in this genome: GRS1 (COG0423), LysS (COG1384), SepRS (COG2024)
